Pathway: Virion - Adenovirus - Moschus berezovskii (Chinese forest musk deer)
KEGG pathway mbez03267
Organism: Moschus berezovskii (Chinese forest musk deer) (Eukaryotes > Animals > Mammals > Artiodactyla)
The steps and any description are KEGG's general ones. This genome's genes are matched to them by orthology.
Class: Genetic Information Processing > Information processing in viruses

Genes
* 129551221: membrane cofactor protein-like [K04007]
* CD46 (129551222): membrane cofactor protein isoform X1 [K04007]
* 129551813: membrane cofactor protein-like [K04007]
* CD80 (129560376): T-lymphocyte activation antigen CD80 isoform X1 [K05412]
* CD86 (129534977): T-lymphocyte activation antigen CD86 isoform X1 [K05413]
* CXADR (129553190): coxsackievirus and adenovirus receptor [K06788]
